Biotin biosynthesis in Thermoflavimicrobium dichotomicum

Class: Cofactor biosynthesis. Proteins placed by automatic annotation (unreviewed entries).

Sub-pathway: 7,8-diaminononanoate from 8-amino-7-oxononanoate (SAM route)
Step 1 of 1: adenosylmethionine--8-amino-7-oxononanoate transaminase (EC 2.6.1.62). Genes: bioA (SAMN05421852_106160, A0A1I3PZK7)
  (8S)-8-amino-7-oxononanoate + S-adenosyl-L-methionine = S-adenosyl-4-methylsulfanyl-2-oxobutanoate + (7R,8S)-7,8-diammoniononanoate [RHEA:16861]

Sub-pathway: biotin from 7,8-diaminononanoate
Step 1 of 2: dethiobiotin synthase (EC 6.3.3.3). Genes: bioD (SAMN05421852_106161, A0A1I3PY57)
  (7R,8S)-7,8-diammoniononanoate + CO2 + ATP = (4R,5S)-dethiobiotin + ADP + phosphate + 3 H(+) [RHEA:15805]
  (7R,8S)-8-amino-7-(carboxyamino)nonanoate + ATP = (4R,5S)-dethiobiotin + ADP + phosphate + H(+) [RHEA:63684]
Step 2 of 2: biotin synthase (EC 2.8.1.6). Genes: bioB (SAMN05421852_10197, A0A1I3JJK8)
  (4R,5S)-dethiobiotin + (sulfur carrier)-SH + 2 reduced [2Fe-2S]-[ferredoxin] + 2 S-adenosyl-L-methionine = (sulfur carrier)-H + biotin + 2 5'-deoxyadenosine + 2 L-methionine + 2 oxidized [2Fe-2S]-[ferredoxin] [RHEA:22060]

Not placed at a step:
Member: malonyl-[acyl-carrier protein] O-methyltransferase (EC 2.1.1.197). Genes: bioC (SAMN05421852_10195, A0A1I3JK65), bioC (SAMN05421852_106164, A0A1I3PYF5)
  malonyl-[ACP] + S-adenosyl-L-methionine = malonyl-[ACP] methyl ester + S-adenosyl-L-homocysteine [RHEA:17105]
Member: 8-amino-7-oxononanoate synthase (EC 2.3.1.47). Genes: SAMN05421852_106162 (A0A1I3PYU8)
  6-carboxyhexanoyl-[ACP] + L-alanine + H(+) = (8S)-8-amino-7-oxononanoate + holo-[ACP] + CO2 [RHEA:42288]
